Pathway: Bacterial secretion system - Arthrobacter koreensis
KEGG pathway ako03070
Organism: Arthrobacter koreensis (Prokaryotes > Bacteria > Actinomycetota > Arthrobacter)
Derived from the reference map by orthology, which does not show that the pathway is active here.
Only part of this genome's gene assignments is listed here.
Class: Environmental Information Processing > Membrane transport

Genes:
secA (N9A08_11225): preprotein translocase subunit SecA [K03070; EC 7.4.2.8]
secD (N9A08_09095): preprotein translocase subunit SecD [K03072]
secE (N9A08_12475): preprotein translocase subunit SecE [K03073]
secF (N9A08_09090): preprotein translocase subunit SecF [K03074]
secG (N9A08_08035): preprotein translocase subunit SecG [K03075]
secY (N9A08_12220): preprotein translocase subunit SecY [K03076]
ffh (N9A08_09980): signal recognition particle subunit SRP54 [K03106; EC 3.6.5.4]
ftsY (N9A08_10000): fused signal recognition particle receptor [K03110]
tatA (N9A08_01655): sec-independent protein translocase protein TatA [K03116]
tatA (N9A08_08385): sec-independent protein translocase protein TatA [K03116]
tatC (N9A08_08390): sec-independent protein translocase protein TatC [K03118]
yajC (N9A08_09100): preprotein translocase subunit YajC [K03210]
yidC (N9A08_16215): YidC/Oxa1 family membrane protein insertase [K03217]
